RNMT: predicted functional interactions
Reactome functional interaction network. Organism: Homo sapiens.

- RNMT has a predicted functional interaction (classifier score) with HSPA8 (0.89), RAMAC (0.93).